Pentose phosphate pathway in Ictalurus punctatus
Subsystem of 7998 (GEMsforTrophicLevels), a genome-scale metabolic model of Ictalurus punctatus. It holds 31 reactions and 33 genes.

reaction | equation | compartment | EC | gene rule | PMID
HMR_4351 | ribose-5-phosphate ⇌ ribulose-5-phosphate | endoplasmic reticulum | 5.3.1.6 | ENSIPUG00000006637 | 14690456, 14988808, 15234337, 2843500
HMR_4354 | ribose-1-phosphate ⇌ ribose-5-phosphate | cytosol | 5.4.2.2, 5.4.2.7 | ENSIPUG00000001424 or ENSIPUG00000013527 | 14953458, 3023765, 5769188, 8050998
HMR_4052 | ATP + ribose-5-phosphate → AMP + H+ + PRPP | cytosol | 2.7.6.1 | ENSIPUG00000012248 or ENSIPUG00000014929 | 11101685, 7572345
HMR_4350 | ADP + H+ + ribose-5-phosphate ⇌ ATP + ribose | cytosol | 2.7.1.15 | ENSIPUG00000010142 or ENSIPUG00000010213 | 13295274, 17618002
HMR_4841 | H+ + NADH + ribose ⇌ NAD+ + ribitol | cytosol | 1.2.1.5 | ENSIPUG00000001062 or ENSIPUG00000007886 or ENSIPUG00000008571 or ENSIPUG00000010995 or ENSIPUG00000023124 | 15234337
HMR_4352 | ribose-5-phosphate ⇌ ribulose-5-phosphate | cytosol | 5.3.1.6 | ENSIPUG00000006637 | 14690456, 14988808, 15234337, 2843500
HMR_4477 | D-xylulose-5-phosphate ⇌ ribulose-5-phosphate | cytosol | 5.1.3.1 | ENSIPUG00000000546 | 15234337, 234468, 2843500
Ribulose 5-Phosphate 3-Epimerase | 2 ribulose-5-phosphate ⇌ 2 D-xylulose-5-phosphate | cytosol | 5.1.3.1 | ENSIPUG00000000546 | 4382012, 13575411
HMR_4404 | D-xylulose-5-phosphate + erythrose-4-phosphate ⇌ fructose-6-phosphate + GAP | cytosol | 2.2.1.1 | ENSIPUG00000018646 or ENSIPUG00000024304 | 234468, 2495942, 2843500, 3089282, 5141430, 7115375, 7154948, 9924800
HMR_4565 | GAP + sedoheptulose-7-phosphate ⇌ erythrose-4-phosphate + fructose-6-phosphate | cytosol | 2.2.1.2 | ENSIPUG00000005480 | 8549825
HMR_4398 | 2-deoxy-D-ribose-5-phosphate ⇌ acetaldehyde + GAP | cytosol | 4.1.2.4 | ENSIPUG00000016710 | 4989681, 9226884
HMR_4501 | D-xylulose-5-phosphate + ribose-5-phosphate ⇌ GAP + sedoheptulose-7-phosphate | cytosol | 2.2.1.1 | ENSIPUG00000018646 or ENSIPUG00000024304 | 13385248, 2495942
HMR_4567 | ADP + H+ + sedoheptulose-1,7-bisphosphate ⇌ ATP + sedoheptulose-7-phosphate | cytosol | 2.7.1.11 | ENSIPUG00000000738 or ENSIPUG00000006656 or ENSIPUG00000007582 or ENSIPUG00000019977 or ENSIPUG00000021701 | 4084320, 4272358
HMR_4568 | H+ + sedoheptulose-1,7-bisphosphate + UDP ⇌ sedoheptulose-7-phosphate + UTP | cytosol | 2.7.1.11 | ENSIPUG00000000738 or ENSIPUG00000006656 or ENSIPUG00000007582 or ENSIPUG00000019977 or ENSIPUG00000021701 | 11945275
HMR_9799 | ATP + sedoheptulose ⇌ ADP + H+ + sedoheptulose-7-phosphate | cytosol | 2.7.1.14 | ENSIPUG00000013562 | -
HMR_9800 | ATP + sedoheptulose ⇌ ADP + H+ + sedoheptulose-1-phosphate | cytosol | 2.7.1.3 | ENSIPUG00000011822 | -
HMR_4710 | 2-deoxy-D-ribose-1-phosphate ⇌ 2-deoxy-D-ribose-5-phosphate | cytosol | 5.4.2.7 | ENSIPUG00000001424 | 3023765
HMR_8074 | ATP + deoxyribose → 2-deoxy-D-ribose-5-phosphate + ADP + H+ | cytosol | 2.7.1.15 | ENSIPUG00000010142 or ENSIPUG00000010213 | -
L-Arabinitol 4-Dehydrogenase | NAD+ + D-Arabitol ⇌ H+ + L-xylulose + NADH | cytosol | 3.1.1.4 | - | 16435225
Hydrolysis of Glycylphenylalanine | H2O + Glycyl-Phenylalanine ⇌ glycine + phenylalanine | cytosol | 3.4.11.2, 3.4.13 | - | -
HMR_4304 | glucose-6-phosphate + NADP+ → glucono-1,5-lactone-6-phosphate + H+ + NADPH | endoplasmic reticulum | 1.1.1.49 | ENSIPUG00000006519 or ENSIPUG00000022018 | 15774558, 16756494, 2753047, 4169027
HMR_4623 | glucono-1,5-lactone-6-phosphate + H2O → 6-phospho-D-gluconate + H+ | endoplasmic reticulum | 3.1.1.31 | ENSIPUG00000006714 or ENSIPUG00000023834 | 3858849, 3932573, 6852020, 971315
HMR_4473 | 6-phospho-D-gluconate + NADP+ → CO2 + NADPH + ribulose-5-phosphate | endoplasmic reticulum | 1.1.1.44 | ENSIPUG00000004946 | 12398160, 1504088, 15558954, 16756494, 2753047, 3943305, 6212636, 7194116, 7225115, 7623792
HMR_8653 | glucono-1,5-lactone-6-phosphate + H+ + NADH ⇌ glucose-6-phosphate + NAD+ | endoplasmic reticulum | 3.1.1.31 | ENSIPUG00000006714 or ENSIPUG00000023834 | -
HMR_4306 | glucono-1,5-lactone-6-phosphate + H+ + NADPH ⇌ glucose-6-phosphate + NADP+ | cytosol | 1.1.1.49 | ENSIPUG00000006519 or ENSIPUG00000022018 | 15774558, 16756494, 2753047, 4169027
Glucose 6-Phosphate Dehydrogenase | 3 glucose-6-phosphate + 3 NADP+ → 3 glucono-1,5-lactone-6-phosphate + 3 H+ + 3 NADPH | cytosol | - | ENSIPUG00000006519 or ENSIPUG00000022018 | 4382012, 13575411
HMR_4625 | glucono-1,5-lactone-6-phosphate + H2O → 6-phospho-D-gluconate + H+ | cytosol | 3.1.1.31 | ENSIPUG00000006714 or ENSIPUG00000023834 | 3858849, 3932573, 6852020, 971315
HMR_4474 | 6-phospho-D-gluconate + NADP+ → CO2 + NADPH + ribulose-5-phosphate | cytosol | 1.1.1.44 | ENSIPUG00000004946 | 12398160, 1504088, 15558954, 16756494, 2753047, 3943305, 6212636, 7194116, 7225115, 7623792
HMR_4476 | 6-phospho-D-gluconate + ADP + H+ ⇌ ATP + D-gluconic acid | cytosol | 2.3.1.57 | ENSIPUG00000003340 or ENSIPUG00000021020 or ENSIPUG00000021076 or ENSIPUG00000021670 | 10978316
Phosphogluconate Dehydrogenase | 3 6-phospho-D-gluconate + 3 NADP+ → 3 CO2 + 3 NADPH + 3 ribulose-5-phosphate | cytosol | 1.1.1.44 | ENSIPUG00000004946 | 4382012, 13575411
6-Phosphogluconolactonase | 3 glucono-1,5-lactone-6-phosphate + 3 H2O → 3 6-phospho-D-gluconate + 3 H+ | cytosol | 3.1.1.31 | ENSIPUG00000006714 | 4382012, 13575411

Genes: ENSIPUG00000012248, ENSIPUG00000014929, ENSIPUG00000006519, ENSIPUG00000022018, ENSIPUG00000010142, ENSIPUG00000010213, ENSIPUG00000006637, ENSIPUG00000001424, ENSIPUG00000013527, ENSIPUG00000016710, ENSIPUG00000018646, ENSIPUG00000024304, ENSIPUG00000004946, ENSIPUG00000003340, ENSIPUG00000021020, ENSIPUG00000021076, ENSIPUG00000021670, ENSIPUG00000000546, ENSIPUG00000005480, ENSIPUG00000000738, ENSIPUG00000006656, ENSIPUG00000007582, ENSIPUG00000019977, ENSIPUG00000021701, ENSIPUG00000013562, ENSIPUG00000011822, ENSIPUG00000006714, ENSIPUG00000023834, ENSIPUG00000001062, ENSIPUG00000007886, ENSIPUG00000008571, ENSIPUG00000010995, ENSIPUG00000023124